A KEGG organism pathway
Organism: Oreochromis aureus (blue tilapia) (Eukaryotes > Animals > Fishes > other Teleostei)
Genes are placed on KEGG's reference pathway by orthology. The organism may not use every step.

Reactions
Morphine (BAN) => Morphine-3-glucuronide. Morphine + UDP-glucuronate <=> Morphine-3-glucuronide + UDP (R08262, EC 2.4.1.17). Catalysed by glucuronosyltransferase: 116321538, 116321547, 116321925, 116321939, 116316294, 116316295, 116316453, 116316552, 116328605, 116328608, 116323462, 116330846, 120433348, 116325507, 116325560, 116325570, 116325649, 116326212, 116326234, 116326242, 116326259, 116326270, 116332665, 120442166, 120442998, 120443178, 120443179, 120443180.
Morphine (BAN) => Morphine-6-glucuronide. Morphine + UDP-glucuronate <=> Morphine-6-glucuronide + UDP (R08263, EC 2.4.1.17). Catalysed by glucuronosyltransferase: 116321538, 116321547, 116321925, 116321939, 116316294, 116316295, 116316453, 116316552, 116328605, 116328608, 116323462, 116330846, 120433348, 116325507, 116325560, 116325570, 116325649, 116326212, 116326234, 116326242, 116326259, 116326270, 116332665, 120442166, 120442998, 120443178, 120443179, 120443180.
Codeine (USP) => Codeine-6-glucuronide. UDP-glucuronate + Codeine <=> UDP + Codeine-6-glucuronide (R08261, EC 2.4.1.17). Catalysed by glucuronosyltransferase: 116321538, 116321547, 116321925, 116321939, 116316294, 116316295, 116316453, 116316552, 116328605, 116328608, 116323462, 116330846, 120433348, 116325507, 116325560, 116325570, 116325649, 116326212, 116326234, 116326242, 116326259, 116326270, 116332665, 120442166, 120442998, 120443178, 120443179, 120443180.
Tamoxifen (INN) => Tamoxifen N-oxide. Tamoxifen + Oxygen + NADPH + H+ <=> Tamoxifen N-oxide + NADP+ + H2O (R08266, EC 1.14.13.8). Catalysed by dimethylaniline monooxygenase (N-oxide forming) / hypotaurine monooxygenase: fmo5 (120432738), 116331175, 116331217, 116331252, 116331280.
Aldophosphamide => 4-Glutathionyl cyclophosphamide. Aldophosphamide + Glutathione <=> 4-Glutathionyl cyclophosphamide + H2O (R08280, EC 2.5.1.18). Catalysed by glutathione S-transferase: mgst2 (116315792), 116333659, 116333829, 116333838, 116309687, 116309721, 116316300, 116316384, 116316569, 116322730, 116322731, gstt1b (116328954), mgst3b (116311084), 116311547, gstt2 (116311591), 120432682, 120435738, mgst3a (116331982), 116320470, 116320471, 116320480, 116320481, 116320482, 116320487, 116320489, 116320527, 116320532, 116320533; glutathione S-transferase kappa 1: 116323812.
Aldophosphamide => Alcophosphamide. Aldophosphamide + NADH + H+ <=> Alcophosphamide + NAD+ (R08281, EC 1.1.1.1). Catalysed by S-(hydroxymethyl)glutathione dehydrogenase / alcohol dehydrogenase: 116335157, 116335165, 120432735, 120435048, 116314141, 116314142, 116314144.
Aldophosphamide => Carboxyphosphamide. Aldophosphamide + NAD+ + H2O <=> Carboxyphosphamide + NADH + H+ (R08282, EC 1.2.1.5). Catalysed by aldehyde dehydrogenase (NAD(P)+): aldh3b1 (116312172), aldh3b4 (116332521).
Aldophosphamide => Carboxyphosphamide. Aldophosphamide + NADP+ + H2O <=> Carboxyphosphamide + NADPH + H+ (R08283, EC 1.2.1.5). Catalysed by aldehyde dehydrogenase (NAD(P)+): aldh3b1, aldh3b4.
2-Phenyl-1,3-propanediol monocarbamate => 3-Carbamoyl-2-phenylpropionaldehyde. 2-Phenyl-1,3-propanediol monocarbamate + NAD+ <=> 3-Carbamoyl-2-phenylpropionaldehyde + NADH + H+ (R08306, EC 1.1.1.1). Catalysed by S-(hydroxymethyl)glutathione dehydrogenase / alcohol dehydrogenase: 116335157, 116335165, 120432735, 120435048, 116314141, 116314142, 116314144.
3-Carbamoyl-2-phenylpropionaldehyde => 3-Carbamoyl-2-phenylpropionic acid. 3-Carbamoyl-2-phenylpropionaldehyde + NAD+ + H2O <=> 3-Carbamoyl-2-phenylpropionic acid + NADH + H+ (R08307, EC 1.2.1.5). Catalysed by aldehyde dehydrogenase (NAD(P)+): aldh3b1, aldh3b4.
4-Hydroxy-5-phenyltetrahydro-1,3-oxazin-2-one => 5-Phenyl-1,3-oxazinane-2,4-dione. 4-Hydroxy-5-phenyltetrahydro-1,3-oxazin-2-one + NAD+ <=> 5-Phenyl-1,3-oxazinane-2,4-dione + NADH + H+ (R08310, EC 1.1.1.1). Catalysed by S-(hydroxymethyl)glutathione dehydrogenase / alcohol dehydrogenase: 116335157, 116335165, 120432735, 120435048, 116314141, 116314142, 116314144.
Didemethylcitalopram => Citalopram aldehyde. Didemethylcitalopram + H2O + Oxygen <=> Citalopram aldehyde + Ammonia + Hydrogen peroxide (R08348, EC 1.4.3.4). Catalysed by monoamine oxidase: 116324645, si:ch211-127i16.2 (116319666).
Citalopram aldehyde => Citalopram propionic acid. Citalopram aldehyde + H2O + Oxygen <=> Citalopram propionic acid + Hydrogen peroxide (R08349, EC 1.2.3.1). Catalysed by aldehyde oxidase: aox6 (116317008).
Demethylcitalopram => Citalopram aldehyde. Demethylcitalopram + Oxygen + H2O <=> Citalopram aldehyde + Methylamine + Hydrogen peroxide (R08347, EC 1.4.3.4). Catalysed by monoamine oxidase: 116324645, si:ch211-127i16.2.
Citalopram (USP/INN) => Citalopram aldehyde. Citalopram + Oxygen + H2O <=> Citalopram aldehyde + Dimethylamine + Hydrogen peroxide (R08346, EC 1.4.3.4). Catalysed by monoamine oxidase: 116324645, si:ch211-127i16.2.

Compounds on the reference map, across all species
Acrolein; Morphine; Hydroxytamoxifen; Codeine; Chloroacetaldehyde; Carbamazepine; Ifosfamide; Lidocaine; Tamoxifen; Methadone; Valproic acid; Oxcarbazepine; 10-Hydroxycarbazepine; Dihydroxycarbazepine; Carbamazepine-10,11-epoxide; Felbamate; Citalopram; 4-Hydroxycyclophosphamide; 4-Ketocyclophosphamide; Aldophosphamide; Carboxyphosphamide; Phosphoramide mustard; Cyclophosphamide; Levomethadyl acetate; 2,6-Dimethylaniline; 4-Glutathionyl cyclophosphamide; Normorphine; alpha-Hydroxytamoxifen; Tamoxifen N-oxide; N-Desmethyltamoxifen; Endoxifen; N,N-Didesmethyltamoxifen; alpha-Hydroxy-N-desmethyltamoxifen; Dechloroethylcyclophosphamide; Alcophosphamide; Nornitrogen mustard; 4-Hydroxyifosfamide; 4-Ketoifosfamide; 2-Dechloroethylifosfamide; Aldoifosfamide; Carboxyifosfamide; Alcoifosfamide; Isophosphoramide mustard; 3-Hydroxylidocaine; Monoethylglycinexylidide; Glycinexylidide; 4-Hydroxy-2,6-dimethylaniline; 2-Amino-3-methylbenzoate; 3-Hydroxymonoethylglycinexylidide; Norcodeine; Codeine-6-glucuronide; Morphine-6-glucuronide; 2-Hydroxyfelbamate; p-Hydroxyfelbamate; 2-Phenyl-1,3-propanediol monocarbamate; 3-Carbamoyl-2-phenylpropionaldehyde; 3-Carbamoyl-2-phenylpropionic acid; Atropaldehyde; 4-Hydroxy-5-phenyltetrahydro-1,3-oxazin-2-one; 5-Phenyl-1,3-oxazinane-2,4-dione; 2-Hydroxycarbamazepine; 3-Hydroxycarbamazepine; 2,3-Dihydroxycarbamazepine; 2-Hydroxyiminostilbene; 2H-Dibenz[b,f]azepin-2-one; Carbamazepine-o-quinone; Citalopram N-oxide; Demethylcitalopram; Didemethylcitalopram; Citalopram propionic acid; Citalopram aldehyde; Morphine-3-glucuronide; 2-n-Propyl-4-pentenoic acid; 4-Hydroxyvalproic acid; 5-Hydroxyvalproic acid; 3-Hydroxyvalproic acid; 3-Oxovalproic acid; 2-n-Propyl-2-pentenoic acid; 2-n-Propyl-3-pentenoic acid; 2-n-Propyl-4-oxopentanoic acid; 2-Propyl-2,4-pentadienoic acid; 2-Propylsuccinic acid; 2-Propylglutaric acid; 2-Ethylidene-1,5-dimethyl-3,3-diphenylpyrrolidine; 2-Ethyl-5-methyl-3,3-diphenyl-1-pyrroline; L-alpha-Acetyl-N-normethadol; L-alpha-Acetyl-N,N-dinormethadol

Name of this pathway: Drug metabolism - cytochrome P450 - Oreochromis aureus (blue tilapia)
KEGG pathway oau00982
Class: Metabolism > Xenobiotics biodegradation and metabolism
